MapMan bin: RNA biosynthesis > RNA polymerase II-dependent transcription > transcription elongation > PAF1C transcription initiation and elongation complex > component VIP4/LEO1
Species: Physcomitrium patens
Database: MapMan bin assignment (MapMan store resource 542)
Identifier: 15.3.5.1.2
Parent bin: RNA biosynthesis > RNA polymerase II-dependent transcription > transcription elongation > PAF1C transcription initiation and elongation complex

Genes assigned to this bin (1):
- pp3c14_2440v3.1
